Pathway: Insect hormone biosynthesis - Rousettus aegyptiacus (Egyptian rousette)
KEGG pathway ray00981
Organism: Rousettus aegyptiacus (Egyptian rousette) (Eukaryotes > Animals > Mammals > Chiroptera)
Derived from the reference map by orthology, which does not show that the pathway is active here.
Class: Metabolism > Metabolism of terpenoids and polyketides

[Reactions]
* 2-trans,6-trans-Farnesal => Farnesoic acid. 2-trans,6-trans-Farnesal + NAD+ + H2O <=> Farnesoic acid + NADH + H+ (R08146, EC 1.2.1.3). Catalysed by aldehyde dehydrogenase (NAD+): ALDH16A1 (107498816), ALDH3A2 (107511066), ALDH1B1 (107511660), ALDH2 (107513257).
